# Tyrosine metabolism - Chitinibacter mangrovi
KEGG pathway cmav00350
Organism: Chitinibacter mangrovi (Prokaryotes > Bacteria > Betaproteobacteria > Chitinibacter)
Projected from a reference pathway through KEGG orthologs, so not all of it need apply to this organism.
Only part of this genome's gene assignments is listed here.
Class: Metabolism > Amino acid metabolism

[Reactions]
  L-Tyrosine <=> 3-(4-Hydroxyphenyl)pyruvate. L-Tyrosine + 2-Oxoglutarate <=> 3-(4-Hydroxyphenyl)pyruvate + L-Glutamate (R00734, EC 2.6.1.9). Catalysed by histidinol-phosphate aminotransferase: hisC (ABHF33_12905), hisC (ABHF33_14395).
  3,4-Dihydroxyphenylethyleneglycol <=> 3,4-Dihydroxymandelaldehyde. 3,4-Dihydroxyphenylethyleneglycol + NAD+ <=> 3,4-Dihydroxymandelaldehyde + NADH + H+ (R04880, EC 1.1.1.1). Catalysed by acetaldehyde dehydrogenase / alcohol dehydrogenase: adhE (ABHF33_16580).
